External stimuli response > temperature > Hsp (heat-shock-responsive protein) families > Hsp70 family > DnaK protein
Galdieria sulphuraria, MapMan bin assignment (Mercator4 X4, Ensembl Plants 39)

Identifier: 26.3.2.3.1
Parent bin: External stimuli response > temperature > Hsp (heat-shock-responsive protein) families > Hsp70 family

Genes assigned to this bin (4):
- Gasu_40400
- Gasu_51530 (molecular chaperone DnaK)
- Gasu_17030 (molecular chaperone DnaK)
- Gasu_16120 (molecular chaperone DnaK)
